Nonribosomal peptide structures - Antarcticibacterium flavum
KEGG pathway afla01054
Organism: Antarcticibacterium flavum (Prokaryotes > Bacteria > Bacteroidota > Antarcticibacterium)
Derived from the reference map by orthology, which does not show that the pathway is active here.
Class: Metabolism > Metabolism of terpenoids and polyketides

Genes:
- FHG64_03205: amino acid racemase [K01779; EC 5.1.1.13]
- FHG64_03320: amino acid racemase [K01779; EC 5.1.1.13]

Compounds on the reference map, across all species:
L-Serine; Viomycin; Bleomycin B2; Microcystin LR; Gramicidin S; Pristinamycin IA; Mycosubtilin; Tyrocidine; Fengycin; Surfactin; Lichenysin D; Iturin A; Bacillomycin D; Syringomycin; Bacitracin A; Aminomalonyl-[acp]; Colibactin
